A KEGG organism pathway
Organism: Pseudonocardia sp. EC080619-01 (Prokaryotes > Bacteria > Actinomycetota > Pseudonocardia)
Derived from the reference map by orthology, which does not show that the pathway is active here.

[Reactions]
L-Glutamate => L-Glutamyl 5-phosphate. ATP + L-Glutamate <=> ADP + L-Glutamyl 5-phosphate (R00239, EC 2.7.2.11). Catalysed by glutamate 5-kinase: AD017_21125.
L-Glutamyl 5-phosphate => L-Glutamate 5-semialdehyde. L-Glutamate 5-semialdehyde + Orthophosphate + NADP+ <=> L-Glutamyl 5-phosphate + NADPH + H+ (R03313, EC 1.2.1.41). Catalysed by glutamate-5-semialdehyde dehydrogenase: AD017_08510.

This pathway is Carbapenem biosynthesis - Pseudonocardia sp. EC080619-01.
KEGG pathway pecq00332
Class: Metabolism > Biosynthesis of other secondary metabolites
